Organism: Arabidopsis thaliana
Source: MapMan bin assignment (Mercator4 X4, Ensembl Plants 39)

Proteome (83):
AT1G15930, AT1G23410, AT1G33850, AT1G34030, AT1G48830, AT1G58684, AT1G58983, AT1G59359, AT2G04390, AT2G05220, AT2G16360, AT2G17360, AT2G19750, AT2G21580, AT2G31610, AT2G32060, AT2G36160, AT2G39590, AT2G40510, AT2G40590, AT2G41840, AT2G45710, AT3G02080, AT3G02560, AT3G04230,
AT3G04920, AT3G09680, AT3G10090, AT3G10610, AT3G11510, AT3G43980, AT3G44010, AT3G45030, AT3G47370, AT3G53870, AT3G53890, AT3G60770, AT3G61111, AT4G25740, AT4G29390, AT4G30800, AT4G33865, AT4G34555, AT4G39200, AT5G03850, AT5G04800, AT5G07090, AT5G09490, AT5G09500, AT5G09510,
AT5G15520, AT5G15750, AT5G16130, AT5G18380, AT5G27700, AT5G28060, AT5G43640, AT5G47930, AT5G52650, AT5G56670, AT5G62300, AT5G63070, ATARCA, EMB3010, P40, PFL, RACK1C_AT, RPS10B, RPS13A, RPS15, RPS15A, rps15ab, RPS15AD, rps15ae, RPS18C,
RPS28, RPS5A, RPS5B, RPS6, RPSAb, RS27A, UBQ5, UBQ6

Processome (21):
AT5G08600, EMB2271, AT3G49990, AT4G02400, AT5G41190, AT3G06530, EMB2762, PWP2, AT1G27470, AT1G69070, AT5G66540, YAO, EDA14, AT3G51270, AT4G28200, AT3G11964, AT3G13230, AT1G31660, PCN, AT5G15750, SWA1

MapMan bin: Protein biosynthesis > cytosolic ribosome > small subunit (SSU)
Identifier: 17.1.2
Parent bin: Protein biosynthesis > cytosolic ribosome
Child terms with annotated genes: Protein biosynthesis > cytosolic ribosome > small subunit (SSU) > SSU proteome (83); Protein biosynthesis > cytosolic ribosome > small subunit (SSU) > SSU processome (21)
